Pathway: Methane metabolism - Arcanobacterium pinnipediorum
KEGG pathway apii00680
Organism: Arcanobacterium pinnipediorum (Prokaryotes > Bacteria > Actinomycetota > Arcanobacterium)
The steps and any description are KEGG's general ones. This genome's genes are matched to them by orthology.
Class: Metabolism > Energy metabolism

[Formaldehyde assimilation, ribulose monophosphate pathway (module M00345, partly present)]
1. D-Ribulose 5-phosphate + Formaldehyde => D-arabino-Hex-3-ulose 6-phosphate. Reaction R05338. No gene is listed for this step.
2. D-arabino-Hex-3-ulose 6-phosphate => D-Fructose 6-phosphate. Reaction R05339. No gene is listed for this step.
3. D-Fructose 6-phosphate => D-Fructose 1,6-bisphosphate. ATP + D-Fructose 6-phosphate <=> ADP + D-Fructose 1,6-bisphosphate (R00756, EC 2.7.1.11). Catalysed by 6-phosphofructokinase 1: NG665_06275.
4. D-Fructose 1,6-bisphosphate <=> D-Glyceraldehyde 3-phosphate. D-Fructose 1,6-bisphosphate <=> Glycerone phosphate + D-Glyceraldehyde 3-phosphate (R01068, EC 4.1.2.13). Catalysed by fructose-bisphosphate aldolase, class II: fbaA (NG665_00810).

[Further reactions]
  Glycine => L-Serine. 5,10-Methylenetetrahydrofolate + Glycine + H2O <=> Tetrahydrofolate + L-Serine (R00945, EC 2.1.2.1). Catalysed by glycine hydroxymethyltransferase: NG665_06225.
  2-Phospho-D-glycerate <=> Phosphoenolpyruvate. 2-Phospho-D-glycerate <=> Phosphoenolpyruvate + H2O (R00658, EC 4.2.1.11). Catalysed by enolase 1/2/3: eno (NG665_07450).
  Oxaloacetate => (S)-Malate. (S)-Malate + NAD+ <=> Oxaloacetate + NADH + H+ (R00342, EC 1.1.1.37). Catalysed by malate dehydrogenase: NG665_06260.
  Acetate <=> Acetyl phosphate. ATP + Acetate <=> ADP + Acetyl phosphate (R00315, EC 2.7.2.1). Catalysed by acetate kinase: NG665_06520.
  Acetyl phosphate <=> Acetyl-CoA. Acetyl-CoA + Orthophosphate <=> CoA + Acetyl phosphate (R00230, EC 2.3.1.8). Catalysed by phosphate acetyltransferase: pta (NG665_06515).
  (2R)-3-Sulfolactate => 3-Sulfopyruvate. (2R)-3-Sulfolactate + NAD+ <=> 3-Sulfopyruvate + NADH + H+ (R07136, EC 1.1.1.37). Catalysed by malate dehydrogenase: NG665_06260.
  L-Serine => 5,10-Methylenetetrahydromethanopterin. L-Serine + 5,6,7,8-Tetrahydromethanopterin <=> 5,10-Methylenetetrahydromethanopterin + Glycine + H2O (R09099, EC 2.1.2.1). Catalysed by glycine hydroxymethyltransferase: NG665_06225.
  2-Phospho-D-glycerate <=> 3-Phospho-D-glycerate (R01518, EC 5.4.2.11). Catalysed by 2,3-bisphosphoglycerate-dependent phosphoglycerate mutase: NG665_07905.
